Protoheme biosynthesis in Oryzihumus leptocrescens

Class: Porphyrin-containing compound metabolism. Proteins placed by automatic annotation (unreviewed entries).

Member: coproporphyrinogen III oxidase (coproporphyrin-forming) (EC 1.3.3.15). Genes: FB474_1849 (A0A542ZJF2)
  coproporphyrinogen III + 3 O2 = coproporphyrin III + 3 H2O2 [RHEA:43436]
Member: coproporphyrin ferrochelatase (EC 4.99.1.9). Genes: cpfC (FB474_1884, A0A542ZJL6)
  Fe-coproporphyrin III + 2 H(+) = coproporphyrin III + Fe(2+) [RHEA:49572]
